1,4-dihydroxy-2-naphthoate biosynthesis in Amycolatopsis sacchari

Class: Quinol/quinone metabolism. Proteins placed by automatic annotation (unreviewed entries).

Sub-pathway: 1,4-dihydroxy-2-naphthoate from chorismate
Step 2 of 7: 2-succinyl-5-enolpyruvyl-6-hydroxy-3-cyclohexene-1-carboxylic-acid synthase (EC 2.2.1.9). Genes: menD (SAMN05421835_103365, A0A1I3PCH4)
  isochorismate + 2-oxoglutarate + H(+) = 5-enolpyruvoyl-6-hydroxy-2-succinyl-cyclohex-3-ene-1-carboxylate + CO2 [RHEA:25593]
Step 4 of 7: o-succinylbenzoate synthase (EC 4.2.1.113). Genes: menC (SAMN05421835_12411, A0A1I4AIK0), menC (SAMN05421835_12695, A0A1I4B3Z5)
  (1R,6R)-6-hydroxy-2-succinyl-cyclohexa-2,4-diene-1-carboxylate = 2-succinylbenzoate + H2O [RHEA:10196]
Step 6 of 7: 1,4-dihydroxy-2-naphthoyl-CoA synthase (EC 4.1.3.36). Genes: menB (SAMN05421835_103366, A0A1I3PDN9)
  2-succinylbenzoyl-CoA + H(+) = 1,4-dihydroxy-2-naphthoyl-CoA + H2O [RHEA:26562]

Not placed at a step:
Other members. Genes: SAMN05421835_101235 (A0A1I3JR51)
